# D-Amino acid metabolism - Methylomonas paludis
KEGG pathway mpad00470
Organism: Methylomonas paludis (Prokaryotes > Bacteria > other Gammaproteobacteria > Methylomonas)
The steps and any description are KEGG's general ones. This genome's genes are matched to them by orthology.
Class: Metabolism > Metabolism of other amino acids

## Reactions
* D-Ornithine <=> 5-Amino-2-oxopentanoic acid. D-Ornithine + 2-Oxo acid <=> 5-Amino-2-oxopentanoic acid + D-Amino acid (R02459, EC 2.6.1.21). Catalysed by D-alanine transaminase: KEF85_02470.
* D-Arginine <=> 5-Guanidino-2-oxopentanoate. D-Arginine + 2-Oxo acid <=> 5-Guanidino-2-oxopentanoate + D-Amino acid (R02924, EC 2.6.1.21). Catalysed by D-alanine transaminase: KEF85_02470.
* L-Alanine <=> D-Alanine (R00401, EC 5.1.1.1). Catalysed by alanine racemase: alr (KEF85_03810).
* D-Alanine <=> Pyruvate. D-Alanine + 2-Oxoglutarate <=> Pyruvate + D-Glutamate (R01148, EC 2.6.1.21). Catalysed by D-alanine transaminase: KEF85_02470.
* D-Alanine => D-Alanyl-D-alanine. ATP + 2 D-Alanine <=> ADP + Orthophosphate + D-Alanyl-D-alanine (R01150, EC 6.3.2.4). Catalysed by D-alanine-D-alanine ligase: KEF85_00620.
* D-Alanine <=> Pyruvate. D-Amino acid + Pyruvate <=> 2-Oxo acid + D-Alanine (R01344, EC 2.6.1.21). Catalysed by D-alanine transaminase: KEF85_02470.
* D-Glutamate => UDP-N-acetylmuramoyl-L-alanyl-D-glutamate. ATP + UDP-N-acetylmuramoyl-L-alanine + D-Glutamate <=> ADP + Orthophosphate + UDP-N-acetylmuramoyl-L-alanyl-D-glutamate (R02783, EC 6.3.2.9). Catalysed by UDP-N-acetylmuramoylalanine--D-glutamate ligase: KEF85_00595.
* L-Glutamate <=> D-Glutamate (R00260, EC 5.1.1.3). Catalysed by glutamate racemase: murI (KEF85_11025).
* D-Phenylalanine <=> Phenylpyruvate. D-Phenylalanine + 2-Oxoglutarate <=> Phenylpyruvate + D-Glutamate (R01582, EC 2.6.1.21). Catalysed by D-alanine transaminase: KEF85_02470.
* LL-2,6-Diaminoheptanedioate <=> meso-2,6-Diaminoheptanedioate (R02735, EC 5.1.1.7). Catalysed by diaminopimelate epimerase: dapF (KEF85_00270).
* meso-2,6-Diaminoheptanedioate => L-Lysine. meso-2,6-Diaminoheptanedioate <=> L-Lysine + CO2 (R00451, EC 4.1.1.20). Catalysed by diaminopimelate decarboxylase: lysA (KEF85_00265).
* D-Lysine => 6-Amino-2-oxohexanoate. D-Lysine + 2-Oxo acid <=> 6-Amino-2-oxohexanoate + D-Amino acid (R02851, EC 2.6.1.21). Catalysed by D-alanine transaminase: KEF85_02470.
